One subsystem of EMBL GEMs Bacillus sporothermodurans B4102, a genome-scale metabolic model of Bacillus sporothermodurans B4102: 4 reactions and 5 genes.
The model file names no subsystems; reactions are grouped by the subsystem or pathway that their identifiers have in BiGG, VMH, KEGG or MetaCyc, so a group may be only a fragment of its pathway.

1. Adenylate kinase (Inorganic triphosphate), EC 2.7.4.3
   AMP + Inorganic triphosphate <-> ADP + Diphosphate  (cytosol)
   Genes: B5V89_RS13375 [WP_066226710_1]

2. CMP deaminase, EC 3.5.4.12
   CMP + H+ + H2O -> Ammonium + UMP  (cytosol)
   Genes: B5V89_RS03110 [WP_066227421_1]

3. CTP synthase  NH3, EC 6.3.4.2
   ATP + Ammonium + UTP -> ADP + CTP + 2 H+ + Phosphate  (cytosol)
   Genes: WP_066235129.1

4. 5-Methylcytosine aminohydrolase, EC 3.5.4.1
   H+ + H2O + 5-Methylcytosine <-> Ammonium + Thymine  (cytosol)
   Genes: tadA [WP_066235427_1] or WP_066235835.1

Subsystem: Nucleotide Metabolism